Protoporphyrin-IX biosynthesis in Roseovarius lutimaris

Class: Porphyrin-containing compound metabolism. Proteins placed by automatic annotation (unreviewed entries).

Sub-pathway: 5-aminolevulinate from glycine
Step 1 of 1: 5-aminolevulinate synthase (EC 2.3.1.37). Genes: SAMN04487859_110142 (A0A1I5CP93)
  succinyl-CoA + glycine + H(+) = 5-aminolevulinate + CO2 + CoA [RHEA:12921]

Sub-pathway: coproporphyrinogen-III from 5-aminolevulinate
Step 1 of 4: porphobilinogen synthase (EC 4.2.1.24). Genes: SAMN04487859_107122 (A0A1I5B8F9)
  2 5-aminolevulinate = porphobilinogen + 2 H2O + H(+) [RHEA:24064]
Step 2 of 4: hydroxymethylbilane synthase (EC 2.5.1.61). Genes: hemC (SAMN04487859_11413, A0A1I5DYU5)
  4 porphobilinogen + H2O = hydroxymethylbilane + 4 NH4(+) [RHEA:13185]
Step 4 of 4: uroporphyrinogen decarboxylase (EC 4.1.1.37). Genes: hemE (SAMN04487859_11414, A0A1I5DZG6)
  uroporphyrinogen III + 4 H(+) = coproporphyrinogen III + 4 CO2 [RHEA:19865]

Sub-pathway: protoporphyrinogen-IX from coproporphyrinogen-III (AdoMet route)
Step 1 of 1: coproporphyrinogen dehydrogenase (EC 1.3.98.3). Genes: SAMN04487859_11159 (A0A1I5CY90)
  coproporphyrinogen III + 2 S-adenosyl-L-methionine = protoporphyrinogen IX + 2 5'-deoxyadenosine + 2 L-methionine + 2 CO2 [RHEA:15425]

Sub-pathway: protoporphyrin-IX from protoporphyrinogen-IX
Step 1 of 1. Genes: SAMN04487859_10249 (A0A1I4YT99)
  protoporphyrinogen IX + 3 A = protoporphyrin IX + 3 AH2 [RHEA:62000]
